L-threonine biosynthesis in Rodentibacter ratti

Class: Amino-acid biosynthesis. Proteins placed by automatic annotation (unreviewed entries).

Sub-pathway: L-threonine from L-aspartate
Step 1 of 5: aspartate kinase (EC 2.7.2.4). Genes: BKG92_00180 (A0A1V3L2Z2)
  L-aspartate + ATP = 4-phospho-L-aspartate + ADP [RHEA:23776]
Step 1 of 5: aspartate kinase (EC 2.7.2.4); homoserine dehydrogenase (EC 1.1.1.3). Genes: BKG92_07805 (A0A1V3KWH6)
  L-aspartate + ATP = 4-phospho-L-aspartate + ADP [RHEA:23776]
  L-homoserine + NAD(+) = L-aspartate 4-semialdehyde + NADH + H(+) [RHEA:15757]
  L-homoserine + NADP(+) = L-aspartate 4-semialdehyde + NADPH + H(+) [RHEA:15761]
Step 2 of 5: aspartate-semialdehyde dehydrogenase (EC 1.2.1.11). Genes: asd (BKG92_06140, A0A1V3L068)
  L-aspartate 4-semialdehyde + phosphate + NADP(+) = 4-phospho-L-aspartate + NADPH + H(+) [RHEA:24284]
Step 4 of 5: homoserine kinase (EC 2.7.1.39). Genes: thrB (BKG92_07800, A0A1V3KXG9)
  L-homoserine + ATP = O-phospho-L-homoserine + ADP + H(+) [RHEA:13985]
Step 5 of 5: threonine synthase (EC 4.2.3.1). Genes: BKG92_07795 (A0A1V3KWE5)
  O-phospho-L-homoserine + H2O = L-threonine + phosphate [RHEA:10840]
